KBase model GCF_001908275.1: Glycolysis / Gluconeogenesis
Organism: Paenibacillus xylanexedens
19 reactions and 45 genes.
The model file names no subsystems; reactions are grouped by the subsystem or pathway that their identifiers have in BiGG, VMH, KEGG or MetaCyc, so a group may be only a fragment of its pathway.

1. Salicin 6-phosphate glucohydrolase (rxn03482_c0), EC 3.2.1.86
   H2O + Salicin-6P -> beta-D-Glucose 6-phosphate + Saligenin  (cytosol)
   Genes: BS614_RS26580 and BS614_RS25800 and BS614_RS04755 and BS614_RS21710 and BS614_RS17590 and BS614_RS25795 and BS614_RS17330 and BS614_RS19705 and BS614_RS08200 and BS614_RS22225 and BS614_RS21770

2. beta-D-Glucose 6-phosphate ketol-isomerase (rxn02380_c0), EC 5.3.1.9
   beta-D-Glucose 6-phosphate <-> D-fructose-6-phosphate  (cytosol)
   Genes: BS614_RS11080

3. ATP:beta-D-glucose 6-phosphotransferase (rxn01169_c0), EC 2.7.1.1, 2.7.1.2
   ATP + beta-D-Glucose <-> ADP + H+ + beta-D-Glucose 6-phosphate  (cytosol)
   Genes: BS614_RS16835 and BS614_RS03890

4. alpha-D-Glucose 6-phosphate ketol-isomerase (rxn01977_c0), EC 5.1.3.15, 5.3.1.9
   D-glucose-6-phosphate <-> beta-D-Glucose 6-phosphate  (cytosol)
   Genes: BS614_RS11080

5. D-Glyceraldehyde-3-phosphate:NAD+ oxidoreductase(phosphorylating) (rxn00781_c0), EC 1.2.1.12, 1.2.1.59
   NAD + Phosphate + Glyceraldehyde3-phosphate <-> NADH + H+ + 1,3-Bisphospho-D-glycerate  (cytosol)
   Genes: gap

6. ATP:3-phospho-D-glycerate 1-phosphotransferase (rxn01100_c0), EC 2.7.2.3
   ATP + 3-Phosphoglycerate <-> ADP + 1,3-Bisphospho-D-glycerate  (cytosol)
   Genes: BS614_RS03945

7. (S)-Lactate:NAD+ oxidoreductase (rxn00499_c0), EC 1.1.1.27
   NAD + L-Lactate <-> NADH + Pyruvate + H+  (cytosol)
   Genes: BS614_RS06055 and BS614_RS20945

8. ATP:pyruvate 2-O-phosphotransferase (rxn00148_c0), EC 2.7.1.40
   ATP + Pyruvate <-> ADP + Phosphoenolpyruvate + H+  (cytosol)
   Genes: pyk and pyk

9. 2-phospho-D-glycerate hydro-lyase (phosphoenolpyruvate-forming) (rxn00459_c0), EC 4.2.1.11
   2-Phospho-D-glycerate <-> H2O + Phosphoenolpyruvate  (cytosol)
   Genes: eno

10. pyruvate:thiamin diphosphate acetaldehydetransferase (decarboxylating) (rxn00011_c0), EC 1.2.4.1, 2.2.1.6, 4.1.1.1
   Pyruvate + TPP + H+ -> CO2 + 2-Hydroxyethyl-ThPP  (cytosol)
   Genes: (ilvN and BS614_RS13360 and ilvB) or (BS614_RS21185 and pdhA)

11. 2-(alpha-Hydroxyethyl)thiamine diphosphate:lipoamide (rxn02342_c0), EC 1.2.4.1
   Lipoamide + 2-Hydroxyethyl-ThPP <-> TPP + S-Acetyldihydrolipoamide  (cytosol)
   Genes: BS614_RS21185 and pdhA

12. acetyl-CoA:enzyme N6-(dihydrolipoyl)lysine S-acetyltransferase (rxn01871_c0), EC 2.3.1.12
   Acetyl-CoA + Dihydrolipoamide <-> CoA + S-Acetyldihydrolipoamide  (cytosol)
   Genes: BS614_RS21180

13. D-glyceraldehyde-3-phosphate aldose-ketose-isomerase (rxn00747_c0), EC 5.3.1.1
   Glyceraldehyde3-phosphate <-> Glycerone-phosphate  (cytosol)
   Genes: tpiA

14. glycogen synthase (ADPGlc) (rxn08615_c0), EC 2.4.1.21
   ADPglucose + glycogen(n-1) <-> ADP + Glycogen  (cytosol)
   Genes: glgA

15. Arbutin 6-phosphate glucohydrolase (rxn03481_c0), EC 3.2.1.86
   H2O + Arbutin-6P -> Quinol + beta-D-Glucose 6-phosphate  (cytosol)
   Genes: BS614_RS26580 and BS614_RS25800 and BS614_RS04755 and BS614_RS21710 and BS614_RS17590 and BS614_RS25795 and BS614_RS17330 and BS614_RS19705 and BS614_RS08200 and BS614_RS22225 and BS614_RS21770

16. 2-Phospho-D-glycerate 2,3-phosphomutase (rxn01106_c0), EC 5.4.2.1, 5.4.2.11, 5.4.2.12
   2-Phospho-D-glycerate <-> 3-Phosphoglycerate  (cytosol)
   Genes: (BS614_RS22475 and gpmA) or gpmI

17. Ethanol:NAD+ oxidoreductase (rxn00543_c0), EC 1.1.1.1, 1.1.1.71
   NAD + Ethanol <-> NADH + H+ + Acetaldehyde  (cytosol)
   Genes: BS614_RS18305 and BS614_RS21625 and BS614_RS16720 and BS614_RS08425 and BS614_RS16570 and BS614_RS11310 and adhE

18. Acetaldehyde:NAD+ oxidoreductase (rxn00506_c0), EC 1.2.1.3, 1.2.1.5
   H2O + NAD + Acetaldehyde -> NADH + Acetate + 2 H+  (cytosol)
   Genes: BS614_RS02715 and BS614_RS20450 and BS614_RS21400 and BS614_RS06800 and BS614_RS15550 and BS614_RS24565

19. Acetate:CoA ligase (AMP-forming) (rxn00175_c0), EC 6.2.1.1
   ATP + CoA + Acetate <-> PPi + AMP + Acetyl-CoA + H+  (cytosol)
   Genes: acsA